EMBL GEMs Geodermatophilus siccatus DSM 45419: Aromatic Compounds Degradation, B Ketoadipate pathway
Organism: Geodermatophilus siccatus DSM 45419
14 reactions and 21 genes.
The model file names no subsystems; reactions are grouped by the subsystem or pathway that their identifiers have in BiGG, VMH, KEGG or MetaCyc, so a group may be only a fragment of its pathway.

- 4-Hydroxybenzoate + H+ + NADPH + O2 -> H2O + NADP+ + 3,4-Dihydroxybenzoate in the cytosol. 4 hydroxybenzoate NADPHoxygen oxidoreductase  3 hydroxylating (EC 1.14.13.33), encoded by WP_091217432.1.
- O2 + 3,4-Dihydroxybenzoate -> 2 H+ + Cis,cis-Butadiene-1,2,4-tricarboxylate in the cytosol. Protocatechuate 3 4 dioxygenase (EC 1.13.11.3), encoded by WP_091217437.1 and WP_091217662.1.
- H+ + Cis,cis-Butadiene-1,2,4-tricarboxylate -> 4-Carboxymuconolactone in the cytosol. MUCCY kt (EC 5.5.1.2), encoded by WP_091217439.1.
- H+ + 4-Carboxymuconolactone -> CO2 + 5-Oxo-4,5-dihydrofuran-2-acetate in the cytosol. 4CMLCL kt (EC 4.1.1.44), encoded by WP_091217445.1.
- Mucolactone <-> 5-Oxo-4,5-dihydrofuran-2-acetate in the cytosol. Mucolactone isomerase (EC 5.3.3.4), encoded by WP_091215058.1 or WP_091217011.1.
- H2O + 5-Oxo-4,5-dihydrofuran-2-acetate -> H+ + 3-Oxoadipate in the cytosol. 3-oxoadipate enol-lactone hydrolase (EC 3.1.1.24), encoded by WP_091217006.1 or WP_091217442.1.
- Succinyl-CoA + 3-Oxoadipate -> 3-Oxoadipyl-CoA + Succinate in the cytosol. 3-oxoadipate CoA-transferase (EC 2.8.3.6), encoded by WP_091217812.1 and WP_091217815.1.
- H+ + NADH + O2 + Benzoate -> NAD+ + Cis-1,2-Dihydroxycyclohexa-3,5-diene-1-carboxylate in the cytosol. Benzoate 1,2-dioxygenase (EC 1.14.12.10), encoded by (WP_091213955.1 and WP_091215061.1) or (WP_091213952.1 and WP_091213955.1 and WP_091215061.1).
- NAD+ + Cis-1,2-Dihydroxycyclohexa-3,5-diene-1-carboxylate -> CO2 + NADH + Catechol in the cytosol. 1,2-dihydrodihydroxybenzoate dehydrogenase (EC 1.3.1.25), encoded by WP_091222047.1.
- O2 + Catechol -> 2 H+ + Cis,cis-Muconate in the cytosol. Catechol 1,2-dioxygenase; (EC 1.13.11.1), encoded by WP_091217001.1.
- H+ + Cis,cis-Muconate <-> Mucolactone in the cytosol. Muconate cycloisomerase (EC 5.5.1.1), encoded by WP_091213947.1.
- 3-Dehydroshikimate -> H2O + 3,4-Dihydroxybenzoate in the cytosol. Dehydroshikimate dehydratase (EC 4.2.1.118), encoded by WP_091222117.1.
- H2O + NAD+ + Vanillin -> 2 H+ + NADH + Vanillate in the cytosol. VanillinNAD oxidoreductase (EC 1.2.1.67), encoded by WP_091222807.1.
- H+ + NADH + O2 + Vanillate -> Formaldehyde + H2O + NAD+ + 3,4-Dihydroxybenzoate in the cytosol. Vanillateoxygen oxidoreductase  demethylating (EC 1.14.13.82), encoded by WP_091214168.1 and WP_091214577.1.

Genes: WP_091217812.1, WP_091217815.1, WP_091217445.1, WP_091217432.1, WP_091213955.1, WP_091215061.1, WP_091213952.1, WP_091222047.1, WP_091217001.1, WP_091222117.1, WP_091213947.1, WP_091217439.1, WP_091215058.1, WP_091217011.1, WP_091217006.1, WP_091217442.1, WP_091217437.1, WP_091217662.1, WP_091222807.1, WP_091214168.1, WP_091214577.1